Path2Models BMID000000141629: Phenylalanine metabolism
Organism: Ralstonia solanacearum PSI07
26 reactions and 62 genes.
The model assigns no subsystems; reactions are grouped by the KEGG pathway of their KEGG reaction, so a group may be only a fragment of its pathway. Arrows are two-way because the pipeline did not curate directions.

reaction | equation | compartment | EC | gene rule | PMID
L-Phenylalanine:2-oxoglutarate aminotransferase | 2-oxoglutarate + L-phenylalanine <-> keto-phenylpyruvate + L-glutamate | intracellular | 2.6.1.1, 2.6.1.24, 2.6.1.42, 2.6.1.5, 2.6.1.57, 2.6.1.58, 2.6.1.60, 2.6.1.7, 2.6.1.9 | RPSI07_2385 or RPSI07_0548 or RPSI07_2479 or RPSI07_mp0635 or RPSI07_mp1261 or MetaCyc_GJJ9_4125_MONOMER or MetaCyc_GJJ9_1994_MONOMER or MetaCyc_GJJ9_2426_MONOMER or MetaCyc_GJJ9_2674_MONOMER or MetaCyc_GJJ9_4041_MONOMER or MetaCyc_GJJ9_4654_MONOMER | -
Phenylpyruvate:oxygen oxidoreductase (hydroxylating,decarboxylating) | CO(2) + (2-hydroxyphenyl)acetate <-> keto-phenylpyruvate + dioxygen | intracellular | 1.13.11.27 | RPSI07_0384 or RPSI07_0406 or RPSI07_1325 or RPSI07_mp1388 or MetaCyc_GJJ9_380_MONOMER or MetaCyc_GJJ9_400_MONOMER or MetaCyc_GJJ9_1336_MONOMER or MetaCyc_GJJ9_4780_MONOMER | -
(2E)-3-(3-hydroxyphenyl)prop-2-enoate,NADH:oxygen oxidoreductase (2-hydroxylating) | H(+) + NADH(2-) + 3-coumarate + dioxygen <-> 2,3-dihydroxy-trans-cinnamate + H2O + NAD(+) | intracellular | 1.14.13.127 | RPSI07_mp0600 | -
trans-cinnamate,NADH:oxygen oxidoreductase (2,3-hydroxylating) | H(+) + NADH(2-) + dioxygen + (2E)-3-phenylprop-2-enoate <-> (2E)-3-(cis-5,6-dihydroxycyclohexa-1,3-dien-1-yl)prop-2-enoate + NAD(+) | intracellular | 1.14.12.19 | RPSI07_2127 or RPSI07_2133 or RPSI07_2303 | -
3-(3-hydroxyphenyl)propanoate,NADH:oxygen oxidoreductase (2-hydroxylating) | H2O + NAD(+) + 3-(2,3-dihydroxyphenyl)propanoate <-> H(+) + NADH(2-) + 3-(3-hydroxyphenyl)propanoate + dioxygen | intracellular | 1.14.13.127 | RPSI07_mp0600 | -
3-phenylpropanoate,NADH:oxygen oxidoreductase (2,3-hydroxylating) | H(+) + NADH(2-) + 3-phenylpropionate + dioxygen <-> 3-(cis-5,6-dihydroxycyclohexa-1,3-dienyl)propanoate + NAD(+) | intracellular | 1.14.12.19 | RPSI07_2127 or RPSI07_2133 or RPSI07_2303 | -
(S)-3-hydroxyacyl-CoA:NAD+ oxidoreductase | H(+) + NADH(2-) + 3-oxoadipyl-CoA(5-) <-> 3-hydroxyadipyl-CoA + NAD(+) | intracellular | 1.1.1.157, 1.1.1.35 | RPSI07_1415 or RPSI07_3167 or MetaCyc_GJJ9_3473_MONOMER or MetaCyc_GJJ9_935_MONOMER or MetaCyc_GJJ9_1823_MONOMER or MetaCyc_GJJ9_2940_MONOMER | -
(3S)-3-hydroxyacyl-CoA hydro-lyase | H2O + 2,3-didehydroadipoyl-CoA <-> 3-hydroxyadipyl-CoA | intracellular | 4.2.1.17 | RPSI07_0632 or RPSI07_3106 or RPSI07_mp0572 | -
L-phenylalanine:NAD+ oxidoreductase (deaminating) | H2O + NAD(+) + L-phenylalanine <-> H(+) + NADH(2-) + NH4(+) + keto-phenylpyruvate | intracellular | 1.4.1.20, 1.4.1.9 | RPSI07_0548 or RPSI07_2385 or RPSI07_2479 or RPSI07_mp0635 or RPSI07_mp1261 | -
acetaldehyde:NAD+ oxidoreductase (CoA-acetylating) | H(+) + NADH(2-) + acetyl-CoA(4-) <-> CoA + acetaldehyde + NAD(+) | intracellular | 1.2.1.10 | - | -
Phenylethylalcohol:NAD+ oxidoreductase | H(+) + NADH(2-) + phenylacetaldehyde <-> 2-phenylethanol + NAD(+) | intracellular | 1.1.1.1, 1.1.1.90 | MetaCyc_GJJ9_4297_MONOMER or MetaCyc_GJJ9_351_MONOMER or MetaCyc_GJJ9_1835_MONOMER or MetaCyc_GJJ9_2792_MONOMER or MetaCyc_GJJ9_4375_MONOMER | -
D-phenylalanine:acceptor oxidoreductase (deaminating) | H2O + D-phenylalanine zwitterion + an oxidized electron acceptor <-> NH4(+) + keto-phenylpyruvate + AH2 | intracellular | 1.4.99.1 | RPSI07_1160 or RPSI07_2458 or RPSI07_2857 or RPSI07_mp1706 | -
L-Phenylalanine:oxygen oxidoreductase (deaminating) | H2O + dioxygen + L-phenylalanine <-> NH4(+) + keto-phenylpyruvate + hydrogen peroxide | intracellular | 1.4.3.2 | RPSI07_0548 or RPSI07_2385 or RPSI07_2479 or RPSI07_mp0635 or RPSI07_mp1261 | -
D-Phenylalanine:2-oxoglutarate aminotransferase | 2-oxoglutarate + D-phenylalanine zwitterion <-> keto-phenylpyruvate + D-glutamate | intracellular | 2.6.1.21 | RPSI07_mp0612 | -
L-phenylalanine:pyruvate aminotransferase | pyruvate + L-phenylalanine <-> keto-phenylpyruvate + L-alanine zwitterion | intracellular | 2.6.1.58 | RPSI07_0548 or RPSI07_2385 or RPSI07_2479 or RPSI07_mp0635 or RPSI07_mp1261 | -
L-Phenylalanine,tetrahydrobiopterin:oxygen oxidoreductase (4-hydroxylating) | 5,6,7,8-tetrahydrobiopterin + dioxygen + L-phenylalanine <-> H2O + D-erythro-7,8-dihydrobiopterin + L-tyrosine zwitterion | intracellular | 1.14.16.1 | RPSI07_0089 | -
L-Phenylalanine:oxygen 2-oxidoreductase (decarboxylating) | dioxygen + L-phenylalanine <-> CO(2) + 2-phenylacetamide | intracellular | 1.11.1.21, 1.11.1.7 | RPSI07_2566 | -
phenylacetyl-CoA:oxygen oxidoreductase (1,2-epoxidizing) | H2O + 2-(1,2-epoxy-1,2-dihydrophenyl)acetyl-CoA + NADP(+) <-> H(+) + dioxygen + phenylacetyl-CoA(4-) + NADPH | intracellular | 1.14.13.149 | RPSI07_mp0485 or RPSI07_mp0486 or RPSI07_mp0487 or RPSI07_mp0488 or RPSI07_mp0489 or MetaCyc_GJJ9_3896_MONOMER | -
Phenylacetate:CoA ligase | diphosphate(3-) + AMP + phenylacetyl-CoA(4-) <-> CoA + ATP + phenylacetate | intracellular | 6.2.1.-, 6.2.1.30 | RPSI07_0629 or MetaCyc_GJJ9_631_MONOMER | -
R09840 | H2O + phenylacetyl-CoA(4-) <-> H(+) + CoA + phenylacetate | intracellular | 3.1.2.- | RPSI07_0630 | -
N-Benzoylglycine amidohydrolase | benzoate + glycine <-> N-benzoylglycine + H2O | intracellular | 3.5.1.32 | RPSI07_0634 or RPSI07_mp0230 or RPSI07_mp1053 or MetaCyc_GJJ9_640_MONOMER or MetaCyc_GJJ9_3648_MONOMER or MetaCyc_GJJ9_4447_MONOMER | -
2-(1,2-epoxy-1,2-dihydrophenyl)acetyl-CoA isomerase | oxepin-CoA <-> 2-(1,2-epoxy-1,2-dihydrophenyl)acetyl-CoA | intracellular | 5.3.3.18 | RPSI07_0631 or MetaCyc_GJJ9_633_MONOMER | -
Succinyl-CoA:acetyl-CoA C-acyltransferase | CoA + 3-oxoadipyl-CoA(5-) <-> acetyl-CoA(4-) + succinyl-CoA(5-) | intracellular | 2.3.1.-, 2.3.1.16, 2.3.1.174 | RPSI07_2893 | -
R09839 | CoA + 3-oxo-5,6-dehydrosuberyl-CoA <-> acetyl-CoA(4-) + 2,3-didehydroadipoyl-CoA | intracellular | - | RPSI07_0631 | -
2-oxepin-2(3H)-ylideneacetyl-CoA hydrolyase | H2O + oxepin-CoA <-> 3-oxo-5,6-dehydrosuberyl-CoA semialdehyde | intracellular | 3.7.1.16 | - | -
3-oxo-5,6-dehydrosuberyl-CoA semialdehyde:NADP+ oxidoreductase | H2O + 3-oxo-5,6-dehydrosuberyl-CoA semialdehyde + NADP(+) <-> 2 H(+) + 3-oxo-5,6-dehydrosuberyl-CoA + NADPH | intracellular | 1.17.1.7 | - | -